Organism: Petunia axillaris
Source: MapMan bin assignment (PLAZA 5.0)

Genes assigned to this bin (1):
- Peaxi162Scf00045g01452

MapMan bin: RNA processing > pre-mRNA splicing > spliceosome-associated non-snRNP MOS4-associated complex (MAC) > recruitment to spliceosome > arginine methyltransferase (PRMT5/CAU1)
Identifier: 16.2.5.3.1
Parent bin: RNA processing > pre-mRNA splicing > spliceosome-associated non-snRNP MOS4-associated complex (MAC) > recruitment to spliceosome
